Organism: Citrus clementina
Source: MapMan bin assignment (PLAZA 5.0)

Genes assigned to this bin (6):
Ciclev10020015m.g, LOC18040368, LOC18040570, LOC18040840, LOC18046084, LOC18055055

MapMan bin: Protein homeostasis > proteolysis > serine-type peptidase activities > S16-class protease (LON)
Identifier: 19.4.2.4
Parent bin: Protein homeostasis > proteolysis > serine-type peptidase activities
